# Protein homeostasis > ubiquitin-proteasome system > ubiquitin-fold protein conjugation > SUMO conjugation (sumoylation) > ubiquitin-fold protein (SUMO)

Organism: Oryza sativa ssp. indica
Source: MapMan bin assignment (PLAZA 5.0)

Genes assigned to this bin (4):
- OsR498G0714617100.01
- OsR498G0102580600.01
- OsR498G0102346100.01
- OsR498G0101503900.01

Identifier: 19.2.2.2.1
Parent bin: Protein homeostasis > ubiquitin-proteasome system > ubiquitin-fold protein conjugation > SUMO conjugation (sumoylation)
